CSH2: predicted functional interactions
Reactome functional interaction network. Organism: Homo sapiens.

CSH2 has a predicted functional interaction (classifier score) with CSH1 (0.92), GH1 (0.91).